Organism: Pontixanthobacter gangjinensis. Proteins placed by automatic annotation (unreviewed entries).

Sub-pathway: FMN from riboflavin (ATP route)
Step 1 of 1: riboflavin kinase (EC 2.7.1.26); FAD synthase (EC 2.7.7.2). Genes: GRI36_01785 (A0A6I4SIX3)
  riboflavin + ATP = FMN + ADP + H(+) [RHEA:14357]
  FMN + ATP + H(+) = FAD + diphosphate [RHEA:17237]

Pathway: FMN biosynthesis (cofactor biosynthesis) in Pontixanthobacter gangjinensis.
